Organism: Quercus lobata
Source: ValleyoakCyc enzyme list, placed on PMN pathways by enzyme name (computationally predicted pathway/genome database)

Steps:
1. salicylate + UDP-α-D-glucose => salicylate 2-O-β-D-glucoside + UDP + H+ (EC 2.4.1)
   enzyme: salicylate glucosyltransferase, encoded by QL05P083127, QL07P043902, QL02P019165, QL02P019192, QL02P019300, QL02P019318, QL02P019330, QL02P019353, QL02P019358, QL02P019367, QL10P013031, QL10P058289, QL10P058741, QL10P058872, QL10P058880, QL10P058885, QL10P058904, QL10P058922, QL10P058945, QL10P059028, QL11P034543, QL11P034584, QL11P034650, QL11P034701, QL11P034750, QL11P035453, QL11P035499, QL11P035511, QL11P035528, QL11P035554, QL11P035599, QL11P035629, QL12P025531

Genes (33): QL05P083127, QL07P043902, QL02P019165, QL02P019192, QL02P019300, QL02P019318, QL02P019330, QL02P019353, QL02P019358, QL02P019367, QL10P013031, QL10P058289, QL10P058741, QL10P058872, QL10P058880, QL10P058885, QL10P058904, QL10P058922, QL10P058945, QL10P059028, QL11P034543, QL11P034584, QL11P034650, QL11P034701, QL11P034750, QL11P035453, QL11P035499, QL11P035511, QL11P035528, QL11P035554, QL11P035599, QL11P035629, QL12P025531

This is the pathway salicylate glucosides biosynthesis IV

Identifier: PWY-6762
Synonyms: SA glucosides biosynthesis IV; salicylate 2-O-β-D-glucoside biosynthesis; salicylic acid glucosides biosynthesis IV; SAG-β-D-glucoside biosynthesis; salicylic acid 2-O-β-D-glucoside biosynthesis
Pathway class: Salicylate Biosynthesis
Evidence in the reference record: experimental
References: PMID 20177744, 18248508

Summary (from the reference record of this pathway):
General Background Salicylic acid (salicylate; SA) is an aromatic compound commonly found throughout the plant kingdom that is also found in some bacteria. In plants SA affects numerous biological and physiological processes, including plant defense (via the systematic acquired resistance system [PMID 15283665, 12873532]), allelopathy, flowering, and stomatal movement. Given its important signaling role, plants often chemically modify SA by attaching glycosyl, methyl, or other groups to SA to alters its activity, volatility, or other properties. In particular, salicylate 2-O-β-D-glucoside (SAG) is believed to be more water-soluble than SA, thus enabling it enter the vacuole more easily via an ABC transporter or a H+-antiporter [PMID 15032822, 15871031]. This process may serve to prevent plants from being over-exposed to active SA and/or may enable the storage of this important signaling compound [PMID 18248508]. Notably, in some species, enzymes that perform this glucosylation are up-regulated as levels of SA rise. About This Pathway A number of plant species have been shown to catalyze the formation of SAG, such as Nicotiana tabacum (tobacco) [PMID 15871031], Populus (poplar) species and hybrids, [PMID 20177744, 17599371], Brassica napus [PMID 19449088], and Oryza sativa (rice) [PMID 12228500]. SAG may be further modified to produce additional salicylate glucosides that differ between species. For example, 2,5-dihydroxybenzoate 2-O-β-D-glucoside is made by Arabidopsis thaliana col (see salicylate glucosides biosynthesis I) [PMID 18248508].
